Protein modification > phosphorylation > TKL protein kinase superfamily > receptor-like protein kinase (RLCK-Os)
Olea europaea, MapMan bin assignment (PLAZA 5.0)

Identifier: 18.4.1.45
Parent bin: Protein modification > phosphorylation > TKL protein kinase superfamily

Genes assigned to this bin (1):
- Oeu061701.1
